Oxidoreductases: acting on NADH or NADPH (EC 1.6) in the metabolic network seed_Seed243277_1 of Vibrio cholerae serotype O1 (strain ATCC 39315 / El Tor Inaba N16961)

- quinone reductase (rxn08976): NADH + H(+) + 2-demethylmenaquinone-8 => NAD(+) + 2-demethylmenaquinol-8 [cytoplasm]. Genes: peg.1562 or peg.4279. EC 1.6.5.2
- NADPH:NAD+ oxidoreductase (rxn00083): NADH + NADP(+) <=> NAD(+) + NADPH [cytoplasm]. Genes: peg.150 or (peg.3294 and peg.3295). EC 1.6.1.1
- NADH dehydrogenase (menaquinone-8 & 0 protons) (rxn08971): NADH + menaquinone-8 + H(+) => NAD(+) + menaquinol-8 [cytoplasm]. Genes: peg.1562 or peg.4279. EC 1.6.5.3
- dihydronicotinamide adenine dinucleotide-coenzyme Q reductase (rxn08975): NADH + ubiquinone-8 + H(+) => ubiquinol-8 + NAD(+) [cytoplasm]. Genes: peg.1562 or peg.4279. EC 1.6.5.9
